Organism: Brachypodium distachyon
Source: MapMan bin assignment (PLAZA 5.0)

Genes assigned to this bin (3):
- LOC100832273 (acyl carrier protein 2, mitochondrial)
- LOC100827000 (acyl carrier protein 1, mitochondrial)
- LOC100844879 (acyl carrier protein 2, mitochondrial)

MapMan bin: Lipid metabolism > fatty acid biosynthesis > mitochondrial fatty acid synthase (mtFAS) system > acyl carrier protein (mtACP)
Identifier: 5.1.5.1
Parent bin: Lipid metabolism > fatty acid biosynthesis > mitochondrial fatty acid synthase (mtFAS) system
